mevalonate pathway I in Halopteris paniculata
Subsystem of phaeogem Halopteris paniculata, a genome-scale metabolic model of Halopteris paniculata. It holds 7 reactions and 23 genes.

- 2 NADP+ + coenzyme A + (R)-mevalonate <-> 2 H+ + 2 NADPH + (S)-3-hydroxy-3-methylglutaryl-CoA in the cytosol. (R)-Mevalonate:NADP+ oxidoreductase (CoA acylating), encoded by (H_paniculata_contig46_11502_1) or (H_paniculata_contig15204_3065_1).
- acetoacetyl-CoA + H2O + acetyl-CoA <-> H+ + coenzyme A + (S)-3-hydroxy-3-methylglutaryl-CoA in the cytosol. (S)-3-Hydroxy-3-methylglutaryl-CoA acetoacetyl-CoA-lyase, encoded by (H_paniculata_contig598_13632_1) or (H_paniculata_contig10309_204_1) or (H_paniculata_contig2920_7966_1) or (H_paniculata_contig2920_7966_1 and H_paniculata_contig1862_4605_1 and H_paniculata_contig1862_4604_1 and H_paniculata_contig10309_204_1) or (H_paniculata_contig1862_4604_1) or (H_paniculata_contig1862_4605_1) or (H_paniculata_contig30_8143_1) or (H_paniculata_contig1862_4604_1 and H_paniculata_contig10309_204_1).
- 2 acetyl-CoA <-> acetoacetyl-CoA + coenzyme A in the cytosol. acetyl-CoA C-acetyltransferase, encoded by (H_paniculata_contig2147_5653_1) or (H_paniculata_contig2297_6154_1) or (H_paniculata_contig623_13980_1) or (H_paniculata_contig2530_6885_1) or (H_paniculata_contig19183_4821_1) or (H_paniculata_contig15_2976_1) or (H_paniculata_contig1653_3718_1) or (H_paniculata_contig2669_7293_1).
- (R)-mevalonate + ATP <-> H+ + (R)-5-phosphomevalonate + ADP in the cytosol. ATP:(R)-mevalonate 5-phosphotransferase, encoded by H_paniculata_contig2958_8041_1.
- (R)-5-phosphomevalonate + ATP <-> (R)-mevalonate diphosphate + ADP in the cytosol. ATP:(R)-5-phosphomevalonate phosphotransferase, encoded by H_paniculata_contig946_17207_1.
- (R)-mevalonate diphosphate + ATP -> 3-methylbut-3-en-1-yl diphosphate + CO2 + ADP + phosphate in the cytosol. ATP:(R)-5-diphosphomevalonate carboxy-lyase (dehydrating), encoded by H_paniculata_contig2874_7835_1.
- 3-methylbut-3-en-1-yl diphosphate <-> prenyl diphosphate in the cytosol. Isopentenyl-diphosphate delta3-delta2-isomerase, encoded by (H_paniculata_contig15757_3338_1) or (H_paniculata_contig36953_9754_1) or (H_paniculata_contig6882_14805_1) or (H_paniculata_contig12562_1609_1).